# Galactose metabolism - Crassaminicella profunda
KEGG pathway cprf00052
Organism: Crassaminicella profunda (Prokaryotes > Bacteria > Clostridia > Crassaminicella)
The steps and any description are KEGG's general ones. This genome's genes are matched to them by orthology.
Class: Metabolism > Carbohydrate metabolism

Galactose degradation, Leloir pathway, galactose => alpha-D-glucose-1P (module M00632, complete in this genome):
1. D-Galactose <=> alpha-D-Galactose (R10619, EC 5.1.3.3). Catalysed by aldose 1-epimerase: K7H06_15610.
2. alpha-D-Galactose => alpha-D-Galactose 1-phosphate. ATP + alpha-D-Galactose <=> ADP + alpha-D-Galactose 1-phosphate (R01092, EC 2.7.1.6). Catalysed by galactokinase: K7H06_09160.
3. alpha-D-Galactose 1-phosphate + UDP-glucose <=> UDP-alpha-D-galactose + D-Glucose 1-phosphate. UDP-glucose + alpha-D-Galactose 1-phosphate <=> D-Glucose 1-phosphate + UDP-alpha-D-galactose (R00955, EC 2.7.7.12). Catalysed by UDPglucose--hexose-1-phosphate uridylyltransferase: galT (K7H06_09150).
4. UDP-alpha-D-galactose <=> UDP-glucose. UDP-glucose <=> UDP-alpha-D-galactose (R00291, EC 5.1.3.2). Catalysed by UDP-glucose 4-epimerase: galE (K7H06_00475), galE (K7H06_09155).

Further reactions:
* D-Tagatose 6-phosphate <=> D-Tagatose 1,6-bisphosphate. D-Tagatose 6-phosphate + ATP <=> D-Tagatose 1,6-bisphosphate + ADP (R03236, EC 2.7.1.11, 2.7.1.144). Catalysed by 6-phosphofructokinase 1: pfkA (K7H06_02000), pfkA (K7H06_02095), pfkA (K7H06_03255); tagatose 6-phosphate kinase: pfkB (K7H06_04510).
* D-Tagatose 6-phosphate <=> D-Tagatose 1,6-bisphosphate. CTP + D-Tagatose 6-phosphate <=> CDP + D-Tagatose 1,6-bisphosphate (R03237, EC 2.7.1.11). Catalysed by 6-phosphofructokinase 1: pfkA.
* D-Tagatose 6-phosphate <=> D-Tagatose 1,6-bisphosphate. UTP + D-Tagatose 6-phosphate <=> UDP + D-Tagatose 1,6-bisphosphate (R03238, EC 2.7.1.11). Catalysed by 6-phosphofructokinase 1: pfkA.
* D-Tagatose 6-phosphate <=> D-Tagatose 1,6-bisphosphate. ITP + D-Tagatose 6-phosphate <=> IDP + D-Tagatose 1,6-bisphosphate (R03239, EC 2.7.1.11). Catalysed by 6-phosphofructokinase 1: pfkA.
* Galactitol => Galactitol 1-phosphate. Galactitol + Protein N(pi)-phospho-L-histidine <=> Galactitol 1-phosphate + Protein histidine (R05570, EC 2.7.1.200). Catalysed by galactitol PTS system EIIA component: K7H06_19845; galactitol PTS system EIIB component: K7H06_19850.
* alpha-D-Glucose <=> alpha-D-Glucose 6-phosphate. ATP + alpha-D-Glucose <=> ADP + alpha-D-Glucose 6-phosphate (R01786, EC 2.7.1.2). Catalysed by glucokinase: K7H06_01140, K7H06_10435.
* Lactose => Lactose 6'-phosphate. Protein N(pi)-phospho-L-histidine + Lactose <=> Protein histidine + Lactose 6'-phosphate (R04393, EC 2.7.1.207). Catalysed by lactose PTS system EIIA component: K7H06_01960.
* Sucrose => D-Glucose + D-Fructose. Sucrose + H2O <=> D-Fructose + D-Glucose (R00801, EC 3.2.1.20). Catalysed by alpha-glucosidase: K7H06_03965, K7H06_10430.
* D-Glucose 1-phosphate <=> UDP-glucose. UTP + D-Glucose 1-phosphate <=> Diphosphate + UDP-glucose (R00289, EC 2.7.7.9). Catalysed by UTP--glucose-1-phosphate uridylyltransferase: galU (K7H06_00510), galU (K7H06_20495).
* D-Glucose 1-phosphate <=> alpha-D-Glucose 6-phosphate (R00959, EC 5.4.2.2). Catalysed by phosphoglucomutase: K7H06_00565, K7H06_01170.

Modules complete in this genome:
* Galactose degradation, Leloir pathway, galactose => alpha-D-glucose-1P (M00632)
* UDP-Gal biosynthesis, Gal => UDP-Gal (M00554)
